AMP biosynthesis via salvage pathway in Rothia kristinae

Class: Purine metabolism. Proteins placed by automatic annotation (unreviewed entries).

Sub-pathway: AMP from ADP
Step 1 of 1: adenylate kinase (EC 2.7.4.3). Genes: adk (AN277_0201830, A0A199NVG2)
  AMP + ATP = 2 ADP [RHEA:12973]

Sub-pathway: AMP from adenine
Step 1 of 1: adenine phosphoribosyltransferase (EC 2.4.2.7). Genes: apt (AN277_0209025, A0A199NQP8)
  AMP + diphosphate = 5-phospho-alpha-D-ribose 1-diphosphate + adenine [RHEA:16609]
